A KEGG organism pathway
Organism: Sphingomonas psychrotolerans (Prokaryotes > Bacteria > Alphaproteobacteria > Sphingomonas)
Derived from the reference map by orthology, which does not show that the pathway is active here.

[Reaction sequence 1 (genes listed for only part of it)]
1) Geranylgeranyl diphosphate => Prephytoene diphosphate. 2 Geranylgeranyl diphosphate <=> Diphosphate + Prephytoene diphosphate (R02065, EC 2.5.1.32). Catalysed by 15-cis-phytoene synthase: CVN68_05180, CVN68_16190.
2) Prephytoene diphosphate => 15-cis-Phytoene. Prephytoene diphosphate <=> Diphosphate + 15-cis-Phytoene (R04218, EC 2.5.1.32). Catalysed by 15-cis-phytoene synthase: CVN68_05180, CVN68_16190.
3) 15-cis-Phytoene => 15,9'-dicis-Phytofluene. Reaction R09653. No gene is listed for this step.
4) 15,9'-dicis-Phytofluene => 9,15,9'-tricis-zeta-Carotene. Reaction R09654. No gene is listed for this step.
5) 9,15,9'-tricis-zeta-Carotene => 9,9'-dicis-zeta-Carotene. Reaction R09655. No gene is listed for this step.
6) 9,9'-dicis-zeta-Carotene => 7,9,9'-tricis-Neurosporene. Reaction R09656. No gene is listed for this step.
7) 7,9,9'-tricis-Neurosporene => 7,9,7',9'-tetracis-Lycopene. Reaction R09658. No gene is listed for this step.
8) 7,9,7',9'-tetracis-Lycopene => Lycopene. Reaction R07512. No gene is listed for this step.
9) From the product of step 2: 15-cis-Phytoene => all-trans-Phytofluene. 15-cis-Phytoene + Acceptor <=> all-trans-Phytofluene + Reduced acceptor (R09692, EC 1.3.99.28, 1.3.99.29, 1.3.99.31). Catalysed by phytoene desaturase: CVN68_16200.
10) all-trans-Phytofluene => all-trans-zeta-Carotene. all-trans-Phytofluene + Acceptor <=> all-trans-zeta-Carotene + Reduced acceptor (R04787, EC 1.3.99.28, 1.3.99.29, 1.3.99.31). Catalysed by phytoene desaturase: CVN68_16200.
11) all-trans-zeta-Carotene => all-trans-Neurosporene. all-trans-zeta-Carotene + Reduced acceptor + Oxygen <=> all-trans-Neurosporene + 2 H2O + Acceptor (R04798, EC 1.3.99.26, 1.3.99.28, 1.3.99.31). Catalysed by phytoene desaturase: CVN68_16200.
12) all-trans-Neurosporene => Lycopene. all-trans-Neurosporene + Reduced acceptor + Oxygen <=> Lycopene + Acceptor + 2 H2O (R04800, EC 1.3.99.26, 1.3.99.31). Catalysed by phytoene desaturase: CVN68_16200.

[Reaction sequence 2]
1) Lycopene <=> gamma-Carotene (R05341, EC 5.5.1.19). Catalysed by lycopene beta-cyclase: crtY (CVN68_16205).
2) gamma-Carotene <=> beta-Carotene (R03824, EC 5.5.1.19). Catalysed by lycopene beta-cyclase: crtY.
3) beta-Carotene => beta-Cryptoxanthin. beta-Carotene + 2 Reduced ferredoxin + H+ + Oxygen <=> beta-Cryptoxanthin + 2 Oxidized ferredoxin + H2O (R07558, EC 1.14.15.24). Catalysed by beta-carotene 3-hydroxylase: CVN68_14915.
4) beta-Cryptoxanthin => Zeaxanthin. beta-Cryptoxanthin + 2 Reduced ferredoxin + H+ + Oxygen <=> Zeaxanthin + 2 Oxidized ferredoxin + H2O (R07559, EC 1.14.15.24). Catalysed by beta-carotene 3-hydroxylase: CVN68_14915.

[Reaction sequence 3 (genes listed for only part of it)]
1) Lycopene => delta-Carotene. Reaction R06963. No gene is listed for this step.
2) delta-Carotene <=> alpha-Carotene (R06962, EC 5.5.1.19). Catalysed by lycopene beta-cyclase: crtY.
3) alpha-Carotene => Zeinoxanthin. alpha-Carotene + 2 Reduced ferredoxin + H+ + Oxygen <=> Zeinoxanthin + 2 Oxidized ferredoxin + H2O (R07530, EC 1.14.15.24). Catalysed by beta-carotene 3-hydroxylase: CVN68_14915.
4) Zeinoxanthin => Lutein. Reaction R07531. No gene is listed for this step.

[Further reactions]
* Canthaxanthin => Phoenicoxanthin. Canthaxanthin + 2 Reduced ferredoxin + H+ + Oxygen <=> Phoenicoxanthin + 2 Oxidized ferredoxin + H2O (R07568, EC 1.14.15.24). Catalysed by beta-carotene 3-hydroxylase: CVN68_14915.
* Phoenicoxanthin => Astaxanthin. Phoenicoxanthin + 2 Reduced ferredoxin + H+ + Oxygen <=> Astaxanthin + 2 Oxidized ferredoxin + H2O (R07572, EC 1.14.15.24). Catalysed by beta-carotene 3-hydroxylase: CVN68_14915.
* Prephytoene diphosphate => 15-cis-Phytoene. Prephytoene diphosphate <=> all-trans-Phytoene + Diphosphate (R07270, EC 2.5.1.32). Catalysed by 15-cis-phytoene synthase: CVN68_05180, CVN68_16190.
* all-trans-Neurosporene <=> beta-Zeacarotene (R04801, EC 5.5.1.19). Catalysed by lycopene beta-cyclase: crtY.
* beta-Zeacarotene <=> 7,8-Dihydro-beta-carotene (R07856, EC 5.5.1.19). Catalysed by lycopene beta-cyclase: crtY.
* alpha-Cryptoxanthin => Lutein. alpha-Cryptoxanthin + 2 Reduced ferredoxin + H+ + Oxygen <=> Lutein + 2 Oxidized ferredoxin + H2O (R07851, EC 1.14.15.24). Catalysed by beta-carotene 3-hydroxylase: CVN68_14915.
* Echinenone => 3'-Hydroxyechinenone. Echinenone + 2 Reduced ferredoxin + H+ + Oxygen <=> 3'-Hydroxyechinenone + 2 Oxidized ferredoxin + H2O (R07561, EC 1.14.15.24). Catalysed by beta-carotene 3-hydroxylase: CVN68_14915.
* 3'-Hydroxyechinenone => Adonixanthin. 3'-Hydroxyechinenone + 2 Reduced ferredoxin + H+ + Oxygen <=> Adonixanthin + 2 Oxidized ferredoxin + H2O (R07569, EC 1.14.15.24). Catalysed by beta-carotene 3-hydroxylase: CVN68_14915.
* Echinenone => 3-Hydroxyechinenone. Echinenone + 2 Reduced ferredoxin + H+ + Oxygen <=> 3-Hydroxyechinenone + 2 Oxidized ferredoxin + H2O (R07562, EC 1.14.15.24). Catalysed by beta-carotene 3-hydroxylase: CVN68_14915.
* 3-Hydroxyechinenone => Adonixanthin. 3-Hydroxyechinenone + 2 Reduced ferredoxin + H+ + Oxygen <=> Adonixanthin + 2 Oxidized ferredoxin + H2O (R07570, EC 1.14.15.24). Catalysed by beta-carotene 3-hydroxylase: CVN68_14915.

[Compounds on the reference map, across all species]
Geranylgeranyl diphosphate; trans,trans-Farnesyl diphosphate; beta-Carotene; Prephytoene diphosphate; Presqualene diphosphate; all-trans-Phytoene; all-trans-Phytofluene; 15-cis-Phytoene; all-trans-zeta-Carotene; all-trans-Neurosporene; Lycopene; alpha-Carotene; beta-Zeacarotene; gamma-Carotene; Abscisate; Zeaxanthin; Antheraxanthin; Astaxanthin; Canthaxanthin; Capsanthin; Capsorubin; delta-Carotene; Zeinoxanthin; beta-Cryptoxanthin; Echinenone; Lutein; Neoxanthin; Neurosporaxanthin; Torulene; Violaxanthin; Strigol; Phaseic acid; 9'-cis-Neoxanthin; 9-cis-Violaxanthin; Xanthoxin; Xanthoxic acid; Abscisic aldehyde; Abscisic alcohol; 8'-Hydroxyabscisate; 9,9'-dicis-zeta-Carotene; 7,9,7',9'-tetracis-Lycopene; 1'-Hydroxy-gamma-carotene; 1'-Hydroxytorulene; 1'-Hydroxy-gamma-carotene glucoside; 1'-Hydroxy-gamma-carotene glucoside ester; 3,4-Dehydrolycopene; 3,4-Dehydrorhodopin; Anhydrorhodovibrin; Rhodovibrin; Hydroxyspirilloxanthin; Spirilloxanthin; 2-Ketospirilloxanthin; 2,2'-Diketospirilloxanthin; 3,4-Dihydroanhydrorhodovibrin; 3',4'-Dihydrorhodovibrin; 3,4,3',4'-Tetrahydrospirilloxanthin; Chloroxanthin; 3,4-Dihydrospheroidene; Demethylspheroidene; Spheroidene; Hydroxyspheroidene; Spheroidenone; Hydroxyspheroidenone; Chlorobactene; Hydroxychlorobactene; Hydroxychlorobactene glucoside; Hydroxychlorobactene glucoside ester; (2'S)-Deoxymyxol 2'-(2,4-di-O-methyl-alpha-L-fucoside); (3R,2'S)-Myxol 2'-(2,4-di-O-methyl-alpha-L-fucoside); (2'S)-Deoxymyxol 2'-alpha-L-fucoside; (3R,2'S)-Myxol 2'-alpha-L-fucoside; (3S,2'S)-4-Ketomyxol 2'-alpha-L-fucoside; Isorenieratene; 3'-Hydroxyechinenone; 3-Hydroxyechinenone; Phoenicoxanthin; Adonixanthin; Zeaxanthin diglucoside; Abscisic acid glucose ester; Dihydrophaseic acid; alpha-Cryptoxanthin; Thermocryptoxanthin; Thermozeaxanthin; Thermobiszeaxanthin; 4,4'-Diapophytoene; 4,4'-Diaponeurosporene; 4,4'-Diaponeurosporenic acid; Glucosyl-4,4'-diaponeurosporenoate; Staphyloxanthin; Rhodopinal; Rhodopinal glucoside; (2S,2'S)-Oscillol; (2S,2'S)-Oscillol 2,2'-di(alpha-L-fucoside); epsilon-Carotene; R.g.-Keto I; R.g.-Keto III; Thiothece-474; Okenone; Caloxanthin; Nostoxanthin; 7,8-Dihydro-beta-carotene; beta-Isorenieratene; Astaxanthin diester; Strigolactone ABC-rings; 5-Deoxystrigol; 7,9,9'-tricis-Neurosporene; 9,15,9'-tricis-zeta-Carotene; 15,9'-dicis-Phytofluene; 1-Hydroxy-1,2-dihydrolycopene; 4,4'-Diapolycopene; 4,4'-Diapolycopenedial; 4,4'-Diaponeurosporen-4-al; 4'-Apo-beta,psi-caroten-4'-al; 9-cis-beta-Carotene; 9-cis-10'-Apo-beta-carotenal; Carlactone; 4,4'-Diapolycopene-4,4'-dioate; Dihydroisopentenyldehydrorhodopin; Isopentenyldehydrorhodopin; Dihydrobisanhydrobacterioruberin; 1'-Hydroxy-1',2'-dihydro-beta,psi-caroten-4'-one; Bisanhydrobacterioruberin; Monoanhydrobacterioruberin; Bacterioruberin; Sorgomol; (11R)-Carlactonoic acid; (11R)-Methyl carlactonoate; (11R)-Hydroxymethyl carlactonoate

Name of this pathway: Carotenoid biosynthesis - Sphingomonas psychrotolerans
KEGG pathway sphc00906
Class: Metabolism > Metabolism of terpenoids and polyketides

[Modules complete in this genome]
* Lycopene biosynthesis, geranylgeranyl-PP => lycopene (M00097)
* Zeaxanthin biosynthesis, lycopene => beta-carotene => zeaxanthin (M01045)

[Related pathways]
* Terpenoid backbone biosynthesis
